Hopanoid biosynthesis in Bradyrhizobium daqingense

Class: Secondary metabolite biosynthesis. Proteins placed by automatic annotation (unreviewed entries).

Other members. Genes: IQ17_00311 (A0A562LU38)
